Organism: Rattus norvegicus (translated from human by orthology)
Evidence: text mining, prediction, high-throughput screens or automatic expansion of pathway diagrams; not curated as such by hand

Text-mined or predicted regulation:
1. A6HC66 induces transcription of [this gene product] [ExTRI; PMID 22952674]
2. Transcription factors without a cited paper, each regulates transcription of [this gene product]: A0A8I5ZMQ8, A6IHU9, Ets1, Foxp1, Gata2, Tp53 [PAZAR, DoRothEA confidence D]

Target: Cx3cr1
Identifier: P35411
Protein name: CX3C chemokine receptor 1